Spermidine biosynthesis in [Clostridium] ultunense Esp

Class: Amine and polyamine biosynthesis. Proteins placed by automatic annotation (unreviewed entries).

Sub-pathway: spermidine from putrescine
Step 1 of 1: spermidine synthase (EC 2.5.1.16). Genes: speE (CUESP1_1466, A0A1M4PMV2)
  S-adenosyl 3-(methylsulfanyl)propylamine + putrescine = S-methyl-5'-thioadenosine + spermidine + H(+) [RHEA:12721]
